S-adenosylmethioninamine biosynthesis in Pyrobaculum arsenaticum

Class: Amine and polyamine biosynthesis. Proteins placed by automatic annotation (unreviewed entries).

Sub-pathway: S-adenosylmethioninamine from S-adenosyl-L-methionine
Step 1 of 1: adenosylmethionine decarboxylase (EC 4.1.1.50). Genes: speD (HC235_02540, A0A7L4P6Y4)
  S-adenosyl-L-methionine + H(+) = S-adenosyl 3-(methylsulfanyl)propylamine + CO2 [RHEA:15981]
